Regulon: orange1.1g009051m.g targets
Species: Citrus sinensis
Database: PlantRegMap
Method: promoter scan with the factor's binding motif, no further support

Genes with the motif in their promoter (340):
orange1.1g000174m.g orange1.1g000686m.g orange1.1g000746m.g orange1.1g000769m.g orange1.1g001018m.g orange1.1g001053m.g orange1.1g001195m.g orange1.1g001361m.g orange1.1g001440m.g orange1.1g001568m.g orange1.1g001778m.g orange1.1g001814m.g orange1.1g001863m.g orange1.1g002139m.g orange1.1g002340m.g orange1.1g002676m.g orange1.1g002758m.g orange1.1g003056m.g orange1.1g003196m.g orange1.1g003288m.g orange1.1g003349m.g orange1.1g003366m.g orange1.1g003567m.g orange1.1g004028m.g orange1.1g004033m.g
orange1.1g004410m.g orange1.1g004498m.g orange1.1g004565m.g orange1.1g004855m.g orange1.1g004985m.g orange1.1g005243m.g orange1.1g005277m.g orange1.1g005316m.g orange1.1g005374m.g orange1.1g005380m.g orange1.1g005419m.g orange1.1g005553m.g orange1.1g005704m.g orange1.1g005756m.g orange1.1g005843m.g orange1.1g005965m.g orange1.1g006103m.g orange1.1g006377m.g orange1.1g006399m.g orange1.1g006692m.g orange1.1g006702m.g orange1.1g007128m.g orange1.1g007285m.g orange1.1g007357m.g orange1.1g007543m.g
orange1.1g007890m.g orange1.1g007975m.g orange1.1g008336m.g orange1.1g008597m.g orange1.1g008610m.g orange1.1g008623m.g orange1.1g008646m.g orange1.1g009054m.g orange1.1g009250m.g orange1.1g009344m.g orange1.1g009382m.g orange1.1g009992m.g orange1.1g010321m.g orange1.1g010322m.g orange1.1g010639m.g orange1.1g010855m.g orange1.1g011062m.g orange1.1g012016m.g orange1.1g012027m.g orange1.1g012534m.g orange1.1g012832m.g orange1.1g012907m.g orange1.1g013023m.g orange1.1g013039m.g orange1.1g013155m.g
orange1.1g013176m.g orange1.1g013684m.g orange1.1g013845m.g orange1.1g013990m.g orange1.1g014310m.g orange1.1g014607m.g orange1.1g014622m.g orange1.1g014734m.g orange1.1g015162m.g orange1.1g015164m.g orange1.1g015268m.g orange1.1g015616m.g orange1.1g015745m.g orange1.1g016095m.g orange1.1g016333m.g orange1.1g016353m.g orange1.1g017119m.g orange1.1g017631m.g orange1.1g017634m.g orange1.1g017736m.g orange1.1g017793m.g orange1.1g017911m.g orange1.1g017959m.g orange1.1g017992m.g orange1.1g018346m.g
orange1.1g018407m.g orange1.1g018425m.g orange1.1g018524m.g orange1.1g018586m.g orange1.1g018593m.g orange1.1g018747m.g orange1.1g018916m.g orange1.1g019200m.g orange1.1g019343m.g orange1.1g019444m.g orange1.1g019445m.g orange1.1g019584m.g orange1.1g019636m.g orange1.1g019891m.g orange1.1g019911m.g orange1.1g019961m.g orange1.1g020462m.g orange1.1g020528m.g orange1.1g021279m.g orange1.1g021587m.g orange1.1g021896m.g orange1.1g023080m.g orange1.1g023209m.g orange1.1g023287m.g orange1.1g023412m.g
orange1.1g023881m.g orange1.1g024001m.g orange1.1g024763m.g orange1.1g024891m.g orange1.1g024982m.g orange1.1g024983m.g orange1.1g025027m.g orange1.1g025193m.g orange1.1g025214m.g orange1.1g025243m.g orange1.1g025532m.g orange1.1g026040m.g orange1.1g026183m.g orange1.1g026240m.g orange1.1g026383m.g orange1.1g026416m.g orange1.1g026482m.g orange1.1g026645m.g orange1.1g026845m.g orange1.1g027061m.g orange1.1g027304m.g orange1.1g027307m.g orange1.1g027375m.g orange1.1g027395m.g orange1.1g027481m.g
orange1.1g027486m.g orange1.1g027596m.g orange1.1g027751m.g orange1.1g027929m.g orange1.1g027997m.g orange1.1g028096m.g orange1.1g028183m.g orange1.1g028305m.g orange1.1g028913m.g orange1.1g029502m.g orange1.1g029643m.g orange1.1g030026m.g orange1.1g030077m.g orange1.1g030292m.g orange1.1g030468m.g orange1.1g030487m.g orange1.1g030681m.g orange1.1g030711m.g orange1.1g030964m.g orange1.1g031031m.g orange1.1g031812m.g orange1.1g031939m.g orange1.1g032180m.g orange1.1g032353m.g orange1.1g032441m.g
orange1.1g033324m.g orange1.1g033342m.g orange1.1g033356m.g orange1.1g033497m.g orange1.1g033521m.g orange1.1g033700m.g orange1.1g034102m.g orange1.1g034258m.g orange1.1g034281m.g orange1.1g034376m.g orange1.1g034425m.g orange1.1g034546m.g orange1.1g034647m.g orange1.1g034866m.g orange1.1g035257m.g orange1.1g035319m.g orange1.1g035461m.g orange1.1g035522m.g orange1.1g035627m.g orange1.1g035695m.g orange1.1g035739m.g orange1.1g035767m.g orange1.1g035860m.g orange1.1g035929m.g orange1.1g036207m.g
orange1.1g036369m.g orange1.1g036386m.g orange1.1g036518m.g orange1.1g036672m.g orange1.1g036851m.g orange1.1g036889m.g orange1.1g037075m.g orange1.1g037173m.g orange1.1g037424m.g orange1.1g037425m.g orange1.1g037634m.g orange1.1g037839m.g orange1.1g037913m.g orange1.1g038294m.g orange1.1g038325m.g orange1.1g038428m.g orange1.1g038485m.g orange1.1g038551m.g orange1.1g038605m.g orange1.1g038609m.g orange1.1g038695m.g orange1.1g038728m.g orange1.1g038815m.g orange1.1g038816m.g orange1.1g038887m.g
orange1.1g038902m.g orange1.1g038938m.g orange1.1g038951m.g orange1.1g038958m.g orange1.1g039118m.g orange1.1g039586m.g orange1.1g039602m.g orange1.1g039858m.g orange1.1g040051m.g orange1.1g040073m.g orange1.1g040134m.g orange1.1g040200m.g orange1.1g040203m.g orange1.1g040206m.g orange1.1g040245m.g orange1.1g040258m.g orange1.1g040498m.g orange1.1g040592m.g orange1.1g040622m.g orange1.1g040823m.g orange1.1g041006m.g orange1.1g041058m.g orange1.1g041224m.g orange1.1g041285m.g orange1.1g041759m.g
orange1.1g041775m.g orange1.1g041781m.g orange1.1g041794m.g orange1.1g041800m.g orange1.1g041822m.g orange1.1g041894m.g orange1.1g041979m.g orange1.1g041984m.g orange1.1g041985m.g orange1.1g042029m.g orange1.1g042128m.g orange1.1g042169m.g orange1.1g042202m.g orange1.1g042303m.g orange1.1g042411m.g orange1.1g042412m.g orange1.1g042429m.g orange1.1g042576m.g orange1.1g042888m.g orange1.1g042936m.g orange1.1g042966m.g orange1.1g042985m.g orange1.1g043027m.g orange1.1g043067m.g orange1.1g043102m.g
orange1.1g043217m.g orange1.1g043323m.g orange1.1g043362m.g orange1.1g043501m.g orange1.1g043524m.g orange1.1g043773m.g orange1.1g043833m.g orange1.1g043883m.g orange1.1g044018m.g orange1.1g044053m.g orange1.1g044254m.g orange1.1g044272m.g orange1.1g044311m.g orange1.1g044484m.g orange1.1g044521m.g orange1.1g044523m.g orange1.1g044890m.g orange1.1g044964m.g orange1.1g044976m.g orange1.1g045072m.g orange1.1g045148m.g orange1.1g045150m.g orange1.1g045315m.g orange1.1g045405m.g orange1.1g045448m.g
orange1.1g045496m.g orange1.1g045634m.g orange1.1g045658m.g orange1.1g045705m.g orange1.1g045835m.g orange1.1g045840m.g orange1.1g046274m.g orange1.1g046351m.g orange1.1g046354m.g orange1.1g046364m.g orange1.1g046397m.g orange1.1g046486m.g orange1.1g046521m.g orange1.1g046546m.g orange1.1g046586m.g orange1.1g046732m.g orange1.1g046764m.g orange1.1g046832m.g orange1.1g046957m.g orange1.1g047044m.g orange1.1g047119m.g orange1.1g047194m.g orange1.1g047356m.g orange1.1g047375m.g orange1.1g047475m.g
orange1.1g047512m.g orange1.1g047556m.g orange1.1g047659m.g orange1.1g047704m.g orange1.1g047748m.g orange1.1g047930m.g orange1.1g047974m.g orange1.1g047991m.g orange1.1g048062m.g orange1.1g048349m.g orange1.1g048362m.g orange1.1g048602m.g orange1.1g048640m.g orange1.1g048786m.g orange1.1g048822m.g
